Organism: Arcticibacter tournemirensis. Proteins placed by automatic annotation (unreviewed entries).

Sub-pathway: chorismate from D-erythrose 4-phosphate and phosphoenolpyruvate
Step 3 of 7: 3-dehydroquinate dehydratase (EC 4.2.1.10). Genes: aroQ (F1649_09305, A0A4Q0MCZ2)
  3-dehydroquinate = 3-dehydroshikimate + H2O [RHEA:21096]
Step 5 of 7: shikimate kinase (EC 2.7.1.71). Genes: aroK (F1649_00545, A0A5M9HMW5)
  shikimate + ATP = 3-phosphoshikimate + ADP + H(+) [RHEA:13121]
Step 6 of 7: 3-phosphoshikimate 1-carboxyvinyltransferase (EC 2.5.1.19). Genes: aroA (F1649_20275, A0A5M9GPH3)
  3-phosphoshikimate + phosphoenolpyruvate = 5-O-(1-carboxyvinyl)-3-phosphoshikimate + phosphate [RHEA:21256]
Step 7 of 7: chorismate synthase (EC 4.2.3.5). Genes: aroC (F1649_20280, A0A5M9GRA5)
  5-O-(1-carboxyvinyl)-3-phosphoshikimate = chorismate + phosphate [RHEA:21020]

Pathway: chorismate biosynthesis (metabolic intermediate biosynthesis) in Arcticibacter tournemirensis.
